Pyruvate metabolism in Rhodococcus maanshanensis NBRC 100610
Subsystem of EMBL GEMs Rhodococcus maanshanensis NBRC 100610, a genome-scale metabolic model of Rhodococcus maanshanensis NBRC 100610. It holds 11 reactions and 14 genes.
The model file names no subsystems; reactions are grouped by the subsystem or pathway that their identifiers have in BiGG, VMH, KEGG or MetaCyc, so a group may be only a fragment of its pathway.

- Acetate + ATP <=> Acetyl phosphate + ADP in the cytosol. Acetate kinase (EC 2.7.2.15), encoded by WP_072753492.1.
- Acetyl-CoA + Phosphate <=> Acetyl phosphate + CoA in the cytosol. Phosphotransacetylase (EC 2.3.1.8), encoded by WP_072753491.1.
- Acetate + ATP + CoA => Acetyl-CoA + AMP + Diphosphate in the cytosol. Acetyl-CoA synthetase (EC 6.2.1.1), encoded by WP_072750466.1 or WP_072750916.1.
- Acetaldehyde + CoA + NAD+ <=> Acetyl-CoA + H+ + NADH in the cytosol. Acetaldehyde dehydrogenase (acetylating) (EC 1.2.1.10), encoded by WP_072753015.1 or WP_072754089.1.
- Acetol + H+ + NADPH => (S)-Propane-1,2-diol + NADP+ in the cytosol. Aldose reductase (acetol), no gene assigned.
- FAD + L-Malate => FADH2 + Oxaloacetate in the cytosol. (S)-Malate:(acceptor) oxidoreductase (EC 1.1.5.4), encoded by WP_072752671.1.
- Reduced glutathione + D-Lactaldehyde + NAD+ <=> H+ + (R)-S-Lactoylglutathione + NADH in the cytosol. D-Lactaldehyde NAD+ oxidoreductase (glutathione-formylating), encoded by WP_072750925.1.
- L-Lactate + 2 Ferricytochrome c => Pyruvate + 2 Ferrocytochrome c C42H53FeN8O6S2 in the cytosol. L LACD, encoded by WP_027500595.1.
- H+ + Pyruvate => Acetaldehyde + CO2 in the cytosol. Pyruvate decarboxylase (EC 4.1.1.1), encoded by WP_072753860.1.
- Acetaldehyde + H+ + NADH => Ethanol + NAD+ in the cytosol. Alcohol dehydrogenase  reverse rxn  acetaldehyde   ethanol (EC 1.1.1.71), encoded by WP_072750042.1 or WP_072754333.1.
- Ethanol + NAD+ <=> Acetaldehyde + H+ + NADH in the cytosol. Alcohol dehydrogenase (ethanol) (EC 1.1.1.71), encoded by WP_072750042.1 or WP_072750925.1 or WP_072751228.1 or WP_072753924.1 or WP_072754333.1.